Organism: Fonsecaea pedrosoi CBS 271.37. Proteins placed by automatic annotation (unreviewed entries).

Other members. Genes: Z517_07328 (A0A0D2F234), Z517_11696 (A0A0D2G879)

Pathway: L-lysine degradation via saccharopine pathway (amino-acid degradation) in Fonsecaea pedrosoi CBS 271.37.
